Organism: Chlamydia poikilotherma. Proteins placed by automatic annotation (unreviewed entries).

Sub-pathway: 5-aminolevulinate from L-glutamyl-tRNA(Glu)
Step 1 of 2: glutamyl-tRNA reductase (EC 1.2.1.70). Genes: hemA (C834K_0031, A0A3B0PN81)
  (S)-4-amino-5-oxopentanoate + tRNA(Glu) + NADP(+) = L-glutamyl-tRNA(Glu) + NADPH + H(+) [RHEA:12344]
Step 2 of 2: glutamate-1-semialdehyde 2,1-aminomutase (EC 5.4.3.8). Genes: hemL (C834K_0647, A0A3B0Q889)
  (S)-4-amino-5-oxopentanoate = 5-aminolevulinate [RHEA:14265]

Sub-pathway: coproporphyrinogen-III from 5-aminolevulinate
Step 1 of 4: porphobilinogen synthase (EC 4.2.1.24). Genes: hemB (C834K_0001, A0A3B0PMS8)
  2 5-aminolevulinate = porphobilinogen + 2 H2O + H(+) [RHEA:24064]
Step 4 of 4: uroporphyrinogen decarboxylase (EC 4.1.1.37). Genes: hemE (C834K_0899, A0A3B0PWW2)
  uroporphyrinogen III + 4 H(+) = coproporphyrinogen III + 4 CO2 [RHEA:19865]

Sub-pathway: protoporphyrinogen-IX from coproporphyrinogen-III (AdoMet route)
Step 1 of 1: coproporphyrinogen dehydrogenase (EC 1.3.98.3). Genes: hemN (C834K_0900, A0A3B0Q8Y1)
  coproporphyrinogen III + 2 S-adenosyl-L-methionine = protoporphyrinogen IX + 2 5'-deoxyadenosine + 2 L-methionine + 2 CO2 [RHEA:15425]

Pathway: protoporphyrin-IX biosynthesis (porphyrin-containing compound metabolism) in Chlamydia poikilotherma.
